A KEGG organism pathway
Organism: Streptomyces nigra (Prokaryotes > Bacteria > Actinomycetota > Streptomyces)
Genes are placed on KEGG's reference pathway by orthology. The organism may not use every step.
Only part of this genome's gene assignments is listed here.

[Reactions]
- 2,4-Diamino-6-nitrotoluene <=> 2,4-Diamino-6-hydroxylaminotoluene (R08034, EC 1.12.99.6). Catalysed by hydrogenase large subunit: DC008_03150; hydrogenase small subunit: DC008_03155.

Name of this pathway: Nitrotoluene degradation - Streptomyces nigra
KEGG pathway snz00633
Class: Metabolism > Xenobiotics biodegradation and metabolism
